One subsystem of iMK735 (YeastsModels), a genome-scale metabolic model of Yarrowia lipolytica CLIB122: 52 reactions and 35 genes.

1. adenylate cyclase, EC 4.6.1.1
   ATP => cAMP + Diphosphate  (cytosol)
   Genes: YALI0B18759g

2. 3 5 cyclic nucleotide phosphodiesterase, EC 3.1.4.17
   cAMP + H2O => AMP + H  (cytosol)
   Genes: (YALI0E32527g) or (YALI0A08041g)

3. Adenosine monophosphate deaminase, EC 3.4.4.6
   AMP + H + H2O => IMP + Ammonium  (cytosol)
   Genes: YALI0E11495g

4. adenylosuccinate synthase, EC 6.3.4.4
   L Aspartate + GTP + IMP => N6 1 2 Dicarboxyethyl AMP + GDP + 2 H + Phosphate  (cytosol)
   Genes: YALI0E28963g

5. adenylsuccinate lyase, EC 4.3.2.2
   N6 1 2 Dicarboxyethyl AMP <=> AMP + Fumarate  (cytosol)
   Genes: YALI0B17402g

6. adenylosuccinate lyase, EC 4.3.2.2
   S 2 5 Amino 1 5 phospho D ribosyl imidazole 4 carboxamidosuccinate <=> 5 Amino 1 5 Phospho D ribosyl imidazole 4 carboxamide + Fumarate  (cytosol)
   Genes: YALI0B17402g

7. phosphoribosylaminoimidazolecarboxamide formyltransferase, EC 2.1.2.3
   10 Formyltetrahydrofolate + 5 Amino 1 5 Phospho D ribosyl imidazole 4 carboxamide <=> 5 Formamido 1 5 phospho D ribosyl imidazole 4 carboxamide + 5 6 7 8 Tetrahydrofolate  (cytosol)
   Genes: (YALI0D24409g) or (YALI0D24409g)

8. IMP cyclohydrolase, EC 3.5.4.10
   H2O + IMP <=> 5 Formamido 1 5 phospho D ribosyl imidazole 4 carboxamide  (cytosol)
   Genes: YALI0D24409g

9. IMP dehydrogenase, EC 1.1.1.205
   H2O + IMP + NAD+ => H + Nicotinamide adenine dinucleotide reduced + Xanthosine 5 phosphate  (cytosol)
   Genes: YALI0D21530g

10. GMP synthase, EC 6.3.5.2
   ATP + L Glutamine + H2O + Xanthosine 5 phosphate => AMP + L Glutamate + GMP + 2 H + Diphosphate  (cytosol)
   Genes: YALI0B16104g

11. guanylate kinase GMPATP, EC 2.7.4.8
   ATP + GMP <=> ADP + GDP  (cytosol)
   Genes: YALI0C16434g

12. guanylate kinase GMPdATP, EC 2.7.4.8
   dATP + GMP <=> dADP + GDP  (cytosol)
   Genes: YALI0C16434g

13. aspartate carbamoyltransferase nuclear, EC 2.1.3.2
   L Aspartate + Carbamoyl phosphate => N Carbamoyl L aspartate + H + Phosphate  (nucleus)
   Genes: YALI0E09493g

14. dihydroorotase nuclear, EC 3.5.2.3
   S Dihydroorotate + H2O <=> N Carbamoyl L aspartate + H  (nucleus)
   Genes: YALI0F22781g

15. ATP adenylyltransferase, EC 2.7.7.53
   ADP + ATP + H => P1 P4 Bis 5 adenosyl tetraphosphate + Phosphate  (cytosol)
   Genes: YALI0F30349g

16. Ap4A hydrolase reversible, EC 3.6.1.41
   P1 P4 Bis 5 adenosyl tetraphosphate + H2O <=> 2 ADP + 2 H  (cytosol)
   Genes: YALI0E32736g

17. ATP adenylyltransferase, EC 2.7.7.53
   ADP + GTP + H => P1 5 adenosyl P4 5 guanosyl tetraphosphate + Phosphate  (cytosol)
   Genes: YALI0F30349g

18. ATP adenylyltransferase, EC 2.7.7.53
   GDP + GTP + H => P1 P4 Bis 5 guanosyl tetraphosphate + Phosphate  (cytosol)
   Genes: YALI0F30349g

19. Cytosine deaminase, EC 3.5.4.1
   Cytosine + H + H2O => Ammonium + Uracil  (cytosol)
   Genes: YALI0F22517g

20. deoxyuridine phosphorylase, EC 2.4.2.1, 2.4.2.2, 2.4.2.3
   Deoxyuridine + Phosphate <=> 2 Deoxy D ribose 1 phosphate + Uracil  (cytosol)
   Genes: YALI0F30129g

21. thymidine phosphorylase, EC 2.4.2.1
   Phosphate + Thymidine <=> 2 Deoxy D ribose 1 phosphate + Thymine  (cytosol)
   Genes: YALI0F30129g

22. uracil phosphoribosyltransferase, EC 2.4.2.9
   5 Phospho alpha D ribose 1 diphosphate + Uracil => Diphosphate + UMP  (cytosol)
   Genes: YALI0E20625g and YALI0F31273g

23. yUMP synthetase, EC 4.2.1.70
   alpha D Ribose 5 phosphate + Uracil <=> H2O + Pseudouridine 5 phosphate  (cytosol)
   Genes: (YALI0F18216g) or (YALI0C12749g) or (YALI0D25234g)

24. CTP synthase NH3, EC 6.3.4.2
   ATP + Ammonium + UTP => ADP + CTP + 2 H + Phosphate  (cytosol)
   Genes: YALI0B05368g

25. CTP synthase glutamine, EC 6.3.4.2
   ATP + L Glutamine + H2O + UTP => ADP + CTP + L Glutamate + 2 H + Phosphate  (cytosol)
   Genes: YALI0B05368g

26. cytidine deaminase, EC 3.5.4.5
   Cytidine + H + H2O => Ammonium + Uridine  (cytosol)
   Genes: YALI0D17072g

27. uridine kinase ATPUridine, EC 2.7.1.48
   ATP + Uridine => ADP + H + UMP  (cytosol)
   Genes: YALI0E31009g

28. uridine kinase GTPUridine, EC 2.7.1.48
   GTP + Uridine => GDP + H + UMP  (cytosol)
   Genes: YALI0E31009g

29. dCMP deaminase, EC 3.5.4.12
   dCMP + H + H2O <=> dUMP + Ammonium  (cytosol)
   Genes: YALI0C23210g

30. thymidylate synthase, EC 2.1.1.45
   dUMP + 5 10 Methylenetetrahydrofolate => 7 8 Dihydrofolate + dTMP  (cytosol)
   Genes: YALI0C10901g

31. deoxyguanylate kinase dGMPATP, EC 2.7.4.8
   ATP + dGMP <=> ADP + dGDP  (cytosol)
   Genes: YALI0C16434g

32. dihydoorotic acid dehydrogenase, EC 1.3.3.1
   S Dihydroorotate + O2 <=> Hydrogen peroxide + Orotate  (cytosol)

33. dihydoorotic acid ubiquinone 6, EC 1.3.3.1
   S Dihydroorotate [cytosol] + Ubiquinone 6 [mitochondria] <=> Orotate [cytosol] + Ubiquinol 6 [mitochondria]

34. orotate phosphoribosyltransferase, EC 2.4.2.10
   Orotidine 5 phosphate + Diphosphate <=> Orotate + 5 Phospho alpha D ribose 1 diphosphate  (cytosol)
   Genes: YALI0F21527g

35. glutamine phosphoribosyldiphosphate amidotransferase, EC 2.4.2.14
   L Glutamine + H2O + 5 Phospho alpha D ribose 1 diphosphate => L Glutamate + Diphosphate + 5 Phospho beta D ribosylamine  (cytosol)
   Genes: YALI0B15304g

36. phosphoribosylglycinamide synthase, EC 6.3.4.13
   ATP + Glycine + 5 Phospho beta D ribosylamine <=> ADP + N1 5 Phospho D ribosyl glycinamide + H + Phosphate  (cytosol)
   Genes: YALI0F21010g

37. phosphoribosylglycinamide formyltransferase irreversible, EC 2.1.2.2
   10 Formyltetrahydrofolate + N1 5 Phospho D ribosyl glycinamide => N2 Formyl N1 5 phospho D ribosyl glycinamide + H + 5 6 7 8 Tetrahydrofolate  (cytosol)
   Genes: YALI0D03069g

38. phosphoribosylformylglycinamidine synthase, EC 6.3.5.3
   ATP + N2 Formyl N1 5 phospho D ribosyl glycinamide + L Glutamine + H2O => ADP + 2 Formamido N1 5 phospho D ribosyl acetamidine + L Glutamate + H + Phosphate  (cytosol)
   Genes: YALI0F30019g

39. phosphoribosylaminoimidazole synthase, EC 6.3.3.1
   ATP + 2 Formamido N1 5 phospho D ribosyl acetamidine => ADP + 5 amino 1 5 phospho D ribosyl imidazole + 2 H + Phosphate  (cytosol)
   Genes: YALI0F21010g

40. phosphoribosylaminoimidazole carboxylase, EC 4.1.1.21
   5 amino 1 5 phospho D ribosyl imidazole + CO2 <=> 5 amino 1 5 phospho D ribosyl imidazole 4 carboxylate + H  (cytosol)
   Genes: YALI0B23188g

41. phosphoribosylaminoimidazolesuccinocarboxamide synthase, EC 6.3.2.6
   5 amino 1 5 phospho D ribosyl imidazole 4 carboxylate + L Aspartate + ATP <=> S 2 5 Amino 1 5 phospho D ribosyl imidazole 4 carboxamidosuccinate + ADP + H + Phosphate  (cytosol)
   Genes: YALI0E33033g

42. dihydroorotase, EC 3.5.2.3
   S Dihydroorotate + H2O <=> N Carbamoyl L aspartate + H  (cytosol)
   Genes: YALI0F22781g

43. deoxyuridine kinase ATPDeoxyuridine, EC 2.7.1.145, 2.7.1.21
   ATP + Deoxyuridine => ADP + dUMP + H  (cytosol)

44. dUTP diphosphatase, EC 3.6.1.23
   dUTP + H2O => dUMP + H + Diphosphate  (cytosol)
   Genes: YALI0F19448g

45. orotidine 5 phosphate decarboxylase, EC 4.1.1.23
   H + Orotidine 5 phosphate => CO2 + UMP  (cytosol)

46. 3 5 cyclic nucleotide phosphodiesterase, EC 3.1.4.17
   3 5 Cyclic dAMP + H2O => dAMP + H  (cytosol)
   Genes: (YALI0E32527g) or (YALI0A08041g)

47. 3 5 cyclic nucleotide phosphodiesterase, EC 3.1.4.17
   3 5 Cyclic IMP + H2O => H + IMP  (cytosol)
   Genes: (YALI0E32527g) or (YALI0A08041g)

48. 3 5 cyclic nucleotide phosphodiesterase, EC 3.1.4.17
   3 5 Cyclic GMP + H2O => GMP + H  (cytosol)
   Genes: (YALI0E32527g) or (YALI0A08041g)

49. 3 5 cyclic nucleotide phosphodiesterase, EC 3.1.4.17
   3 5 Cyclic CMP + H2O => CMP + H  (cytosol)
   Genes: (YALI0E32527g) or (YALI0A08041g)

50. thymidine kinase ATPthymidine, EC 2.7.1.21
   ATP + Thymidine => ADP + dTMP + H  (cytosol)

51. thioredoxin reductase NADPH, EC 1.8.1.9
   H + Nicotinamide adenine dinucleotide phosphate reduced + Oxidized thioredoxin => NADP+ + Reduced thioredoxin  (cytosol)
   Genes: YALI0D27126g

52. thioredoxin reductase NADPH, EC 1.8.1.9
   H + Nicotinamide adenine dinucleotide phosphate reduced + Oxidized thioredoxin => NADP+ + Reduced thioredoxin  (mitochondria)
   Genes: YALI0D27126g

Subsystem: Purine and Pyrimidine Biosynthesis